Malonyl-CoA biosynthesis in Hephaestia caeni

Class: Lipid metabolism. Proteins placed by automatic annotation (unreviewed entries).

Sub-pathway: malonyl-CoA from acetyl-CoA
Step 1 of 1: biotin carboxylase (EC 6.3.4.14). Genes: DFR49_1694 (A0A397PC95)
  N(6)-biotinyl-L-lysyl-[protein] + hydrogencarbonate + ATP = N(6)-carboxybiotinyl-L-lysyl-[protein] + ADP + phosphate + H(+) [RHEA:13501]
Step 1 of 1: acetyl-CoA carboxytransferase (EC 2.1.3.15). Genes: accD (DFR49_3929, A0A397NPG9), accA (DFR49_3003, A0A397NPL0)
  N(6)-carboxybiotinyl-L-lysyl-[protein] + acetyl-CoA = N(6)-biotinyl-L-lysyl-[protein] + malonyl-CoA [RHEA:54728]
